Organism: Camelina sativa
Source: PlantRegMap
Method: promoter motif matches that lie in conserved elements or pass the FunTFBS conservation filter

Targets with a functional binding site (FunTFBS) (42):
Csa01g015640, Csa01g018680, Csa01g035760, Csa03g018900, Csa03g024450, Csa03g058960, Csa03g061830, Csa05g081460, Csa05g089180, Csa06g026690, Csa07g018070, Csa07g036990, Csa07g037900, Csa08g015960, Csa08g047190, Csa10g017860, Csa10g030680, Csa10g030690, Csa11g004380, Csa11g099300, Csa12g004130, Csa13g001870, Csa13g003390, Csa13g006070, Csa13g007080,
Csa13g025500, Csa14g009770, Csa14g035460, Csa14g055760, Csa14g060470, Csa14g061560, Csa15g020440, Csa15g076500, Csa16g031780, Csa17g026680, Csa17g026960, Csa17g071160, Csa18g035900, Csa19g012930, Csa19g018690, Csa19g022590, GDU6

Regulon: Csa03g029520 targets
